Organism: Streptomyces triticiradicis. Proteins placed by automatic annotation (unreviewed entries).

Member: enoyl-[acyl-carrier-protein] reductase (NADH) (EC 1.3.1.9). Genes: fabI (F8144_18500, A0A7J5DES6)
  a 2,3-saturated acyl-[ACP] + NAD(+) = a (2E)-enoyl-[ACP] + NADH + H(+) [RHEA:10240]

Pathway: mycolic acid biosynthesis (lipid metabolism) in Streptomyces triticiradicis.
